EMBL GEMs Flavobacterium granuli DSM 19729: Sterol Biosynthesis
Organism: Flavobacterium granuli DSM 19729
3 reactions and 2 genes.
The model file names no subsystems; reactions are grouped by the subsystem or pathway that their identifiers have in BiGG, VMH, KEGG or MetaCyc, so a group may be only a fragment of its pathway.

reaction | equation | compartment | EC | gene rule | PMID
MEVK1: Mevalonate kinase  atp | ATP + R Mevalonate -> ADP + H+ + R 5 Phosphomevalonate | cytosol | 2.7.1.36 | WP_072942003.1 | -
PMEVK: Phosphomevalonate kinase | ATP + R 5 Phosphomevalonate -> ADP + R 5 Diphosphomevalonate | cytosol | 2.7.4.2 | - | -
DPMVD: Diphosphomevalonate decarboxylase | ATP + R 5 Diphosphomevalonate -> ADP + CO2 + Isopentenyl diphosphate + Phosphate | cytosol | 4.1.1.33 | WP_072943527.1 | -

Genes: WP_072943527.1, WP_072942003.1